Organism: Tarenaya hassleriana
Source: MapMan bin assignment (PLAZA 5.0)

Genes assigned to this bin (3):
- THA.LOC104801467
- THA.LOC104806362
- THA.LOC104814211

MapMan bin: Lipid metabolism > lipid degradation > phospholipase activities > phospholipase D activities > phospholipase D (PLD-beta/gamma)
Identifier: 5.7.2.4.2
Parent bin: Lipid metabolism > lipid degradation > phospholipase activities > phospholipase D activities
